Photosynthesis > photophosphorylation > cytochrome b6/f complex > assembly > CCB cytochrome b6 maturation system (system IV)
Panicum hallii, MapMan bin assignment (PLAZA 5.0)

Identifier: 1.1.2.9.1
Parent bin: Photosynthesis > photophosphorylation > cytochrome b6/f complex > assembly
Child terms with annotated genes: Photosynthesis > photophosphorylation > cytochrome b6/f complex > assembly > CCB cytochrome b6 maturation system (system IV) > assembly factor (CCB1) (1); Photosynthesis > photophosphorylation > cytochrome b6/f complex > assembly > CCB cytochrome b6 maturation system (system IV) > assembly factor (CCB2) (1); Photosynthesis > photophosphorylation > cytochrome b6/f complex > assembly > CCB cytochrome b6 maturation system (system IV) > assembly factor (CCB3) (1); Photosynthesis > photophosphorylation > cytochrome b6/f complex > assembly > CCB cytochrome b6 maturation system (system IV) > assembly factor (CCB4) (1)

Photosynthesis > photophosphorylation > cytochrome b6/f complex > assembly > CCB cytochrome b6 maturation system (system IV) > assembly factor (CCB1) (1):
Pahal.8G193900

Photosynthesis > photophosphorylation > cytochrome b6/f complex > assembly > CCB cytochrome b6 maturation system (system IV) > assembly factor (CCB2) (1):
Pahal.9G410100

Photosynthesis > photophosphorylation > cytochrome b6/f complex > assembly > CCB cytochrome b6 maturation system (system IV) > assembly factor (CCB3) (1):
Pahal.5G007400

Photosynthesis > photophosphorylation > cytochrome b6/f complex > assembly > CCB cytochrome b6 maturation system (system IV) > assembly factor (CCB4) (1):
Pahal.7G317300
